7,8-dihydroneopterin triphosphate biosynthesis in Saimiri boliviensis boliviensis

Class: Cofactor biosynthesis. Proteins placed by automatic annotation (unreviewed entries).

Sub-pathway: 7,8-dihydroneopterin triphosphate from GTP
Step 1 of 1: GTP cyclohydrolase I (EC 3.5.4.16). Genes: ENSSBOG00000025939.1 (A0A2K6TG48)
  GTP + H2O = 7,8-dihydroneopterin 3'-triphosphate + formate + H(+) [RHEA:17473]
